Organism: Rattus norvegicus (translated from human by orthology)
Evidence: text mining, prediction, high-throughput screens or automatic expansion of pathway diagrams; not curated as such by hand

Text-mined or predicted regulation:
Gata3 induces transcription of [this gene product] [GEREDB; PMID 18776904, 19729201]
[this gene product] induces transcription of [this gene product] [ExTRI; PMID 17878336]
Transcription factors without a cited paper, each regulates transcription of [this gene product]: A0A0A0MY02, A0A8I5ZW83, A0A8I5ZY95, A0A8I6AMA1, A6HRJ3, A6HTZ6, A6I0N3, A6IHA5, A6JIQ4, A6JL60, A6JL80, A6JMJ5, A6K2T4, A6KC47, Atf7, Bach2, Bcl11a, Bcl6, Bhlhe40, Cebpd, Creb1, Crem, E2f4, E2f6, Ebf1, Etv1, Etv4, Foxm1, Foxp2, Irf2, Kdm5b, Klf1, Klf5, Maf, Max, Maz, Mbd1, Mbd3, Mnt, Mxi1, Myc, Mynn, Neurod1, Nfe2, Nfe2l2, Nfkb1, Nfkb2, Nfya, Nfyb, Nr2f1, Nr2f2, Nr4a1, Relb, Six5, Smad1, Smad5, Snai2, Sox9, Tbp, Tcf12, Tcf3, Tcf7, Tcf7l2, Yy1, Zkscan1, Znf740 [ReMap, DoRothEA confidence D]; A0A8I5ZMQ8, Esr1, Fos, Foxa1, Foxp1, Hnf4a, Tfap2c [PAZAR, DoRothEA confidence D]; A6IXY6, Arid3a, Rxra, Srebf2, Zeb1 [ARACNe-GTEx, ReMap, DoRothEA confidence C]; Egr1 [HOCOMOCO, PAZAR, ReMap, DoRothEA confidence B]; Ets1, Prdm14 [PAZAR, ReMap, DoRothEA confidence B]; Jund, Sp1 [ENCODE-proximal, ReMap, DoRothEA confidence D]; Tfap2a [JASPAR, ReMap, DoRothEA confidence C]; Zbtb7a [ARACNe-GTEx, ENCODE-proximal, ReMap, DoRothEA confidence C]

Target: Zbtb7b
Identifier: D4A579